Organism: Brevibacterium casei. Proteins placed by automatic annotation (unreviewed entries).

Sub-pathway: sn-glycerol 3-phosphate from glycerol
Step 1 of 1: glycerol kinase (EC 2.7.1.30). Genes: glpK (I6H47_07925, A0A7T4A238)
  glycerol + ATP = sn-glycerol 3-phosphate + ADP + H(+) [RHEA:21644]

Pathway: glycerol degradation via glycerol kinase pathway (polyol metabolism) in Brevibacterium casei.
